Organism: Sulfitobacter guttiformis. Proteins placed by automatic annotation (unreviewed entries).

Sub-pathway: FMN from riboflavin (ATP route)
Step 1 of 1: riboflavin kinase (EC 2.7.1.26); FAD synthase (EC 2.7.7.2). Genes: C8N30_0905 (A0A420DQE3)
  riboflavin + ATP = FMN + ADP + H(+) [RHEA:14357]
  FMN + ATP + H(+) = FAD + diphosphate [RHEA:17237]

Pathway: FMN biosynthesis (cofactor biosynthesis) in Sulfitobacter guttiformis.
